# Cobalamin transport and metabolism - Comamonas endophytica
KEGG pathway cenp04980
Organism: Comamonas endophytica (Prokaryotes > Bacteria > Betaproteobacteria > Comamonas)
Genes are placed on KEGG's reference pathway by orthology. The organism may not use every step.
Class: Organismal Systems > Digestive system

Interactions and regulation (reference wiring, genes placed by orthology)
* Key: -> activation, -| inhibition, => induced expression, =| repressed expression, --- binding, -+- dissociation, ..> indirect effect, -/- lost interaction, ... state change.
* M9799_08145 [MMAB] -> Cob(II)alamin (binding/association)
* Cobamide coenzyme -> scpA
* Cobamide coenzyme --- meaB
* meaB --- scpA

Genes
* M9799_08145: cob(I)yrinic acid a,c-diamide adenosyltransferase [K00798; EC 2.5.1.17]
* meaB (M9799_16450): methylmalonyl Co-A mutase-associated GTPase MeaB [K07588; EC 3.6.5.-]
* scpA (M9799_16455): methylmalonyl-CoA mutase [K01847; EC 5.4.99.2]
* metH (M9799_07920): methionine synthase [K00548; EC 2.1.1.13]
* M9799_07980: homocysteine S-methyltransferase family protein [K00548; EC 2.1.1.13]
